Coenzyme A biosynthesis in Anaerobacillus arseniciselenatis

Class: Cofactor biosynthesis. Proteins placed by automatic annotation (unreviewed entries).

Sub-pathway: CoA from (R)-pantothenate
Step 1 of 5: pantothenate kinase (EC 2.7.1.33). Genes: coaX (BKP35_06745, A0A1S2LQ03)
  (R)-pantothenate + ATP = (R)-4'-phosphopantothenate + ADP + H(+) [RHEA:16373]
Step 3 of 5: phosphopantothenoylcysteine decarboxylase (EC 4.1.1.36); phosphopantothenate--cysteine ligase (CTP) (EC 6.3.2.5). Genes: coaBC (BKP35_15300, A0A1S2LBH4)
  N-[(R)-4-phosphopantothenoyl]-L-cysteine + H(+) = (R)-4'-phosphopantetheine + CO2 [RHEA:16793]
  (R)-4'-phosphopantothenate + L-cysteine + CTP = N-[(R)-4-phosphopantothenoyl]-L-cysteine + CMP + diphosphate + H(+) [RHEA:19397]
Step 4 of 5: pantetheine-phosphate adenylyltransferase (EC 2.7.7.3). Genes: coaD (BKP35_14980, A0A1S2LBA9)
  (R)-4'-phosphopantetheine + ATP + H(+) = 3'-dephospho-CoA + diphosphate [RHEA:19801]
Step 5 of 5: dephospho-CoA kinase (EC 2.7.1.24). Genes: coaE (BKP35_12850, A0A1S2LGY8)
  3'-dephospho-CoA + ATP = ADP + CoA + H(+) [RHEA:18245]
